Lipoate biosynthesis in Leminorella richardii NCTC12151

Genome GCF_900478135.1 (Gammaproteobacteria); 3 of 3 orthologous groups present.

- LipA, Lipoate synthase (COG0320; EC 2.8.1.8): DQM29_RS10960 (WP_111740725.1, 321 aa)
  [[Fe-S] cluster scaffold protein carrying a second [4Fe-4S](2+) cluster] + N(6)-octanoyl-L-lysyl-[protein] + 2 oxidized [2Fe-2S]-[ferredoxin] + 2 S-adenosyl-L-methionine + 4 H(+) = [[Fe-S] cluster scaffold protein] + N(6)-[(R)-dihydrolipoyl]-L-lysyl-[protein] + 4 Fe(3+) + 2 hydrogen sulfide + 2 5'-deoxyadenosine + 2 L-methionine + 2 reduced [2Fe-2S]-[ferredoxin]
- LipB, Lipoate-protein ligase B (COG0321; EC 2.3.1.181): DQM29_RS10955 (WP_111740724.1, 222 aa)
  octanoyl-[ACP] + L-lysyl-[protein] = N(6)-octanoyl-L-lysyl-[protein] + holo-[ACP] + H(+)
- LplA, Lipoate-protein ligase A (COG0095; EC 6.3.1.20): DQM29_RS08340 (WP_111740253.1, 339 aa)
  L-lysyl-[lipoyl-carrier protein] + (R)-lipoate + ATP = N(6)-[(R)-lipoyl]-L-lysyl-[lipoyl-carrier protein] + AMP + diphosphate + H(+)
